superpathway of guanosine nucleotides degradation (plants)

Organism: Glycine max
Source: SoyCyc table of 20230103 (computationally predicted pathway/genome database)

Reactions in order:
[guanosine nucleotides degradation II]
1. GMP + H2O => guanosine + phosphate (EC 3.1.3.5; RXN-7609)
   enzyme: 5'-nucleotidase, encoded by Glyma.06G031900, Glyma.14G136600, Glyma.14G074800, Glyma.13G119100, Glyma.09G064600, Glyma.11G005100, Glyma.07G008700, Glyma.15G025600, Glyma.15G187000, Glyma.01G238400, Glyma.01G046200, Glyma.10G195001, Glyma.08G191700, Glyma.20G195000, Glyma.17G069800, Glyma.17G041100, Glyma.17G250700, Glyma.04G031800
2. guanosine + H2O => D-ribofuranose + guanine (EC 3.2.2.1; RXN0-366)
   no enzyme is linked to this step in the database
3. H+ + H2O + guanine => xanthine + ammonium (EC 3.5.4.3; GUANINE-DEAMINASE-RXN)
   enzyme: guanine deaminase, encoded by Glyma.04G156500, Glyma.17G042400, Glyma.20G228200, Glyma.10G160200, Glyma.15G186100, Glyma.09G080100, Glyma.13G117500
4. xanthine + NAD+ + H2O <=> urate + NADH + H+ (EC 1.17.1.4; RXN0-901)
   enzyme: xanthine:NAD+ oxidoreductase, encoded by Glyma.15G034000
[guanosine nucleotides degradation I]
5. H+ + H2O + guanosine => ammonium + xanthosine (EC 3.5.4.15; GUANOSINE-DEAMINASE-RXN)
   no enzyme is linked to this step in the database
   follows step 1
6. xanthosine + H2O => D-ribofuranose + xanthine (EC 3.2.2.1; RXN0-363)
   no enzyme is linked to this step in the database

Genes (26): Glyma.06G031900, Glyma.14G136600, Glyma.14G074800, Glyma.13G119100, Glyma.09G064600, Glyma.11G005100, Glyma.07G008700, Glyma.15G025600, Glyma.15G187000, Glyma.01G238400, Glyma.01G046200, Glyma.10G195001, Glyma.08G191700, Glyma.20G195000, Glyma.17G069800, Glyma.17G041100, Glyma.17G250700, Glyma.04G031800, Glyma.04G156500, Glyma.17G042400, Glyma.20G228200, Glyma.10G160200, Glyma.15G186100, Glyma.09G080100, Glyma.13G117500, Glyma.15G034000

Identifier: PWY-6595
Pathway class: Guanosine Nucleotide Degradation
Part of: purine nucleotides degradation I (plants)
Sub-pathways: guanosine nucleotides degradation II; guanosine nucleotides degradation I
Linked pathways: urate -> urate conversion to allantoin I
Evidence in the reference record: curator inference

Summary (from the reference record of this pathway):
In most plants, purine nucleotides are completely degraded to CO2 and ammonia via the ureides (S)-(+)-allantoin and allantoate. This degradation proceeds via the intermediates xanthine and urate. The initial step of GMP degradation is the conversion of GMP to guanosine, which can be degraded to xanthine in two ways (via guanine or xanthosine) depending on the order in which a deaminase and a nucleosidase act. Studies in tea leaves and cultured Catharanthus roseus cells showed that guanosine deaminase activity was much higher than that of guanine deaminase. It indicates the degradation pathway of GMP via xanthosine is likely to be the major route in this plant. However, the guanosine deaminase enzymatic activity has not been reported from other sources. Regardless of the exact steps leading to its formation, xanthine is converted to urate by xanthine dehydrogenase [PMID 14726515], and the latter is converted to (S)-(+)-allantoin as described in urate conversion to allantoin I. The plant pathway is very similar to that found in mammals. However, mammals do not have the enzyme guanosine deaminase (EC 3.5.4.15) [PMID 14725335] (see purine nucleotides degradation II (aerobic)).
